Gut microbiome atlas model msp_0534: Glycerolipid metabolism
Organism: Firmicutes bacterium CAG:176 63 11 (metagenomic species pangenome msp_0534)
13 reactions.
The model file names no subsystems; reactions are grouped by the subsystem or pathway that their identifiers have in BiGG, VMH, KEGG or MetaCyc, so a group may be only a fragment of its pathway.

1. Glycerol:NAD+ oxidoreductase, EC 1.1.1.1, 1.1.1.2, 1.1.1.21, 1.1.1.72
   NADH + H+ + D-Glyceraldehyde => NAD + Glycerol  (cytosol)

2. ATP:glycerol 3-phosphotransferase, EC 2.7.1.30
   ATP + Glycerol => ADP + Glycerol-3-phosphate  (cytosol)

3. acyl-CoA:sn-glycerol-3-phosphate 1-O-acyltransferase, EC 2.3.1.15
   Glycerol-3-phosphate + Acyl-CoA => CoA + 1-Acyl-sn-glycerol 3-phosphate  (cytosol)

4. 1-acylglycerol-3-phosphate O-acyltransferase, EC 2.3.1.51
   1-Acyl-sn-glycerol 3-phosphate + Acyl-CoA => CoA + 1,2-diacyl-sn-glycerol 3-phosphate  (cytosol)

5. Glycerol:NADP+ oxidoreductase, EC 1.1.1.1, 1.1.1.2, 1.1.1.21, 1.1.1.72
   NADPH + H+ + D-Glyceraldehyde => NADP + Glycerol  (cytosol)

6. propane-1,3-diol:NAD+ 1-oxidoreductase, EC 1.1.1.202
   NADH + H+ + 3-Hydroxypropanal => NAD + 1,3-Propanediol  (cytosol)

7. Digalactosyl-diacylglycerol galactohydrolase, EC 3.2.1.22
   H2O + DGDG => Galactose + MGDG  (cytosol)

8. Glycerol-ester acylhydrolase, EC 3.1.1.23, 3.1.1.79
   H2O + Glyceride => Carboxylic acid + H+ + Glycerol  (cytosol)

9. ATP:1,2-diacylglycerol 3-phosphotransferase, EC 2.7.1.107
   ATP + 1,2-Diacyl-sn-glycerol => ADP + 1,2-diacyl-sn-glycerol 3-phosphate  (cytosol)

10. 1,2-Diacyl-sn-glycerol acylhydrolase, EC 3.1.1.3, 3.1.1.79
   H2O + 1,2-Diacyl-sn-glycerol => Carboxylic acid + H+ + Glyceride  (cytosol)

11. UDPglucose:1,2-diacylglycerol 3-D-glucosyltransferase, EC 2.4.1.157
   UDP-glucose + 1,2-Diacyl-sn-glycerol <=> UDP + Glcbeta1->3acyl2Gro  (cytosol)

12. Diglucosyl diacylglycerol synthase, EC 2.4.1.-
   UDP-glucose + Glcbeta1->3acyl2Gro <=> UDP + Diglucosyl-diacylglycerol  (cytosol)

13. Phosphatidylglycerol:membrane-derived-oligosaccharide-D-glucose, EC 2.7.8.20
   Phosphatidylglycerol + Diglucosyl-diacylglycerol <=> 1,2-Diacyl-sn-glycerol + Glycerophosphoglycoglycerolipid  (cytosol)